L-threonine biosynthesis in Corynebacterium efficiens YS-314

Class: Amino-acid biosynthesis. Proteins placed by automatic annotation (unreviewed entries).

Sub-pathway: L-threonine from L-aspartate
Step 2 of 5: aspartate-semialdehyde dehydrogenase (EC 1.2.1.11). Genes: asd (Q8FU01)
  L-aspartate 4-semialdehyde + phosphate + NADP(+) = 4-phospho-L-aspartate + NADPH + H(+) [RHEA:24284]
Step 3 of 5: homoserine dehydrogenase (EC 1.1.1.3). Genes: Q8FQ45
  L-homoserine + NAD(+) = L-aspartate 4-semialdehyde + NADH + H(+) [RHEA:15757]
  L-homoserine + NADP(+) = L-aspartate 4-semialdehyde + NADPH + H(+) [RHEA:15761]
Step 5 of 5: threonine synthase (EC 4.2.3.1). Genes: thrC (Q8FNM2)
  O-phospho-L-homoserine + H2O = L-threonine + phosphate [RHEA:10840]
